16S rRNA modification in Achromobacter xylosoxidans A8

Genome GCF_000165835.1 (Betaproteobacteria); 11 of 16 orthologous groups present.

- RsmA, 16S rRNA A1518 and A1519 N6-dimethyltransferase RsmA/KsgA/DIM1 (COG0030; EC 2.1.1.182): AXYL_RS04325 (WP_013391604.1, 263 aa)
  adenosine(1518)/adenosine(1519) in 16S rRNA + 4 S-adenosyl-L-methionine = N(6)-dimethyladenosine(1518)/N(6)-dimethyladenosine(1519) in 16S rRNA + 4 S-adenosyl-L-homocysteine + 4 H(+)
- RsmB, 16S rRNA C967 or C1407 C5-methylase, RsmB/RsmF family (COG0144; EC 2.1.1.176): AXYL_RS30135 (WP_013396671.1, 445 aa), AXYL_RS35445 (WP_041655791.1, 456 aa)
  cytidine(967) in 16S rRNA + S-adenosyl-L-methionine = 5-methylcytidine(967) in 16S rRNA + S-adenosyl-L-homocysteine + H(+)
- RsmD, 16S rRNA G966 N2-methylase RsmD (COG0742; EC 2.1.1.171): AXYL_RS27590 (WP_041654349.1, 188 aa)
  guanosine(966) in 16S rRNA + S-adenosyl-L-methionine = N(2)-methylguanosine(966) in 16S rRNA + S-adenosyl-L-homocysteine + H(+)
- RsmE, 16S rRNA U1498 N3-methylase RsmE (COG1385; EC 2.1.1.193): AXYL_RS25330 (WP_013395728.1, 243 aa)
  uridine(1498) in 16S rRNA + S-adenosyl-L-methionine = N(3)-methyluridine(1498) in 16S rRNA + S-adenosyl-L-homocysteine + H(+)
- RsmG, 16S rRNA G527 N7-methylase RsmG (COG0357; EC 2.1.1.170): AXYL_RS32160 (WP_013397051.1, 229 aa)
  guanosine(527) in 16S rRNA + S-adenosyl-L-methionine = N(7)-methylguanosine(527) in 16S rRNA + S-adenosyl-L-homocysteine
- RmsH, 16S rRNA C1402 N4-methylase RsmH (COG0275; EC 2.1.1.199): AXYL_RS03895 (WP_013391521.1, 364 aa)
  cytidine(1402) in 16S rRNA + S-adenosyl-L-methionine = N(4)-methylcytidine(1402) in 16S rRNA + S-adenosyl-L-homocysteine + H(+)
- RsmI, 16S rRNA C1402 (ribose-2'-O) methylase RsmI (COG0313; EC 2.1.1.198): AXYL_RS07650 (WP_013392220.1, 236 aa), AXYL_RS30465 (WP_013396734.1, 311 aa)
  cytidine(1402) in 16S rRNA + S-adenosyl-L-methionine = 2'-O-methylcytidine(1402) in 16S rRNA + S-adenosyl-L-homocysteine + H(+)
- RimM, 16S rRNA maturation factor RimM (COG0806): AXYL_RS10760 (WP_013392820.1, 205 aa)
- RsuA, 16S rRNA U516 or 23S rRNA U2605 pseudouridylate synthase RsuA (COG1187; EC 5.4.99.19): AXYL_RS08885 (WP_013392460.1, 604 aa), AXYL_RS13470 (WP_013393347.1, 243 aa), AXYL_RS15870 (WP_013393829.1, 241 aa)
  uridine(516) in 16S rRNA = pseudouridine(516) in 16S rRNA
- YbeY, 16S rRNA maturation RNase YbeY (COG0319): AXYL_RS25555 (WP_013395772.1, 157 aa)
- RlmE, 16S rRNA U1369 methylase RlmE/FtsJ (COG0293): AXYL_RS24650 (WP_013395591.1, 210 aa)
Not found in this genome: RsmC (COG2813), IMP4 (COG2136), Nop10 (COG2260), Tsr3 (COG2042), GAR1 (COG3277)
